Photosynthesis > photophosphorylation > photosystem I > assembly and maintenance
Physcomitrium patens, MapMan bin assignment (PLAZA 5.0)

Identifier: 1.1.4.3
Parent bin: Photosynthesis > photophosphorylation > photosystem I
Child terms with annotated genes: Photosynthesis > photophosphorylation > photosystem I > assembly and maintenance > assembly factor (HCF101) (2); Photosynthesis > photophosphorylation > photosystem I > assembly and maintenance > assembly factor (PPD1) (1); Photosynthesis > photophosphorylation > photosystem I > assembly and maintenance > assembly factor (PYG7) (2); Photosynthesis > photophosphorylation > photosystem I > assembly and maintenance > assembly factor (Y3IP1) (1); Photosynthesis > photophosphorylation > photosystem I > assembly and maintenance > assembly factor (PSA2) (2); Photosynthesis > photophosphorylation > photosystem I > assembly and maintenance > assembly factor (PSA3) (1)

Photosynthesis > photophosphorylation > photosystem I > assembly and maintenance > assembly factor (HCF101) (2):
Pp3c8_23290, LOC112272814

Photosynthesis > photophosphorylation > photosystem I > assembly and maintenance > assembly factor (PPD1) (1):
LOC112277399

Photosynthesis > photophosphorylation > photosystem I > assembly and maintenance > assembly factor (PYG7) (2):
- LOC112277583 (tetratricopeptide repeat domain-containing protein PYG7, chloroplastic)
- Pp3c1_20680

Photosynthesis > photophosphorylation > photosystem I > assembly and maintenance > assembly factor (Y3IP1) (1):
- LOC112292938 (ycf3-interacting protein 1, chloroplastic)

Photosynthesis > photophosphorylation > photosystem I > assembly and maintenance > assembly factor (PSA2) (2):
- LOC112280121 (protein PHOTOSYSTEM I ASSEMBLY 2, chloroplastic)
- LOC112281645 (protein PHOTOSYSTEM I ASSEMBLY 2, chloroplastic)

Photosynthesis > photophosphorylation > photosystem I > assembly and maintenance > assembly factor (PSA3) (1):
- LOC112273921 (photosystem I assembly factor PSA3, chloroplastic)
